(R)-pantothenate biosynthesis in Citrobacter arsenatis

Class: Cofactor biosynthesis. Proteins placed by automatic annotation (unreviewed entries).

Sub-pathway: (R)-pantoate from 3-methyl-2-oxobutanoate
Step 1 of 2: 3-methyl-2-oxobutanoate hydroxymethyltransferase (EC 2.1.2.11). Genes: panB (E1B03_05215, A0A4P6WFS5)
  (6R)-5,10-methylene-5,6,7,8-tetrahydrofolate + 3-methyl-2-oxobutanoate + H2O = 2-dehydropantoate + (6S)-5,6,7,8-tetrahydrofolate [RHEA:11824]
Step 2 of 2: 2-dehydropantoate 2-reductase (EC 1.1.1.169). Genes: panE (E1B03_06845, A0A4V1A9V5)
  (R)-pantoate + NADP(+) = 2-dehydropantoate + NADPH + H(+) [RHEA:16233]

Sub-pathway: beta-alanine from L-aspartate
Step 1 of 1: aspartate 1-decarboxylase (EC 4.1.1.11). Genes: panD (E1B03_05200, A0A4P6WIV0)
  L-aspartate + H(+) = beta-alanine + CO2 [RHEA:19497]

Sub-pathway: (R)-pantothenate from (R)-pantoate and beta-alanine
Step 1 of 1: pantoate--beta-alanine ligase (AMP-forming) (EC 6.3.2.1). Genes: panC (E1B03_05205, A0A4P6WGL5)
  (R)-pantoate + beta-alanine + ATP = (R)-pantothenate + AMP + diphosphate + H(+) [RHEA:10912]
